Fatty acid oxidation in Bacteroides fluxus YIT 12057
Subsystem of AGORA2 Bacteroides fluxus YIT 12057, a genome-scale metabolic model of Bacteroides fluxus YIT 12057, version 2.01. It holds 3 reactions and 7 genes.

reaction | equation | compartment | EC | gene rule | PMID
ACCOAC: Acetyl Coenzyme A Carboxylase | Acetyl-CoA + ATP + Bicarbonate → ADP + H+ + Malonyl-CoA + phosphate | cytosol | 6.4.1.2 | 763034.3.peg.3330 | -
MCOATA: Malonyl Coenzyme A-Acp Transacylase | acyl carrier protein + Malonyl-CoA ⇌ CoA + Malonyl-[acyl-carrier protein] | cytosol | 2.3.1.85 | 763034.3.peg.3330 | -
ACOATA: Acetyl Coenzyme A Acp Transacylase | acyl carrier protein + Acetyl-CoA ⇌ Acetyl-ACP + CoA | cytosol | 2.3.1.38 | g.3281.peg.2806 and (g.3281.peg.3620 or g.3281.peg.1567 or g.3281.peg.2117 or g.3281.peg.364 or g.3281.peg.1711) | -